MapMan bin: Protein biosynthesis > translation elongation > eEF1 aminoacyl-tRNA binding factor activity > eEF1B eEF1A-GDP-recycling complex
Species: Vaccinium macrocarpon
Database: MapMan bin assignment (PLAZA 5.0)
Identifier: 17.5.1.2
Parent bin: Protein biosynthesis > translation elongation > eEF1 aminoacyl-tRNA binding factor activity
Child terms with annotated genes: Protein biosynthesis > translation elongation > eEF1 aminoacyl-tRNA binding factor activity > eEF1B eEF1A-GDP-recycling complex > component eEF1B-beta/-delta (2); Protein biosynthesis > translation elongation > eEF1 aminoacyl-tRNA binding factor activity > eEF1B eEF1A-GDP-recycling complex > component eEF1B-gamma (7)

Protein biosynthesis > translation elongation > eEF1 aminoacyl-tRNA binding factor activity > eEF1B eEF1A-GDP-recycling complex > component eEF1B-beta/-delta (2):
vmacro04090, vmacro16671

Protein biosynthesis > translation elongation > eEF1 aminoacyl-tRNA binding factor activity > eEF1B eEF1A-GDP-recycling complex > component eEF1B-gamma (7):
vmacro00933, vmacro19851, vmacro19854, vmacro19855, vmacro01705, vmacro19850, vmacro01704
